A KEGG organism pathway
Organism: Streptomyces solicamelliae (Prokaryotes > Bacteria > Actinomycetota > Streptomyces)
Genes are placed on KEGG's reference pathway by orthology. The organism may not use every step.

[Reactions]
* 2-Hydroxy-5-methyl-1-naphthoate => 2,7-Dihydroxy-5-methyl-1-naphthoate. 2-Hydroxy-5-methyl-1-naphthoate + 2 Reduced ferredoxin + 2 H+ + Oxygen <=> 2,7-Dihydroxy-5-methyl-1-naphthoate + 2 Oxidized ferredoxin + H2O (R10796, EC 1.14.15.31). Catalysed by 2-hydroxy-5-methyl-1-naphthoate 7-hydroxylase: ABZO31_01250.
* NDP-2-amino-4-oxo-2,6-dideoxy-D-galactose <=> NDP-2-amino-2,6-dideoxy-D-galactose (R11433). Catalysed by NDP-hexose 4-ketoreductase: ABZO31_22195, ABZO31_28340.

[Other genes on the map]
* ABZO31_01865: epoxide hydrolase family protein [K21159]

Name of this pathway: Biosynthesis of enediyne antibiotics - Streptomyces solicamelliae
KEGG pathway ssoc01059
Class: Metabolism > Metabolism of terpenoids and polyketides
